1-deoxy-D-xylulose 5-phosphate biosynthesis in Pseudomonas eucalypticola

Class: Metabolic intermediate biosynthesis. Proteins placed by automatic annotation (unreviewed entries).

Sub-pathway: 1-deoxy-D-xylulose 5-phosphate from D-glyceraldehyde 3-phosphate and pyruvate
Step 1 of 1: 1-deoxy-D-xylulose-5-phosphate synthase (EC 2.2.1.7). Genes: dxs (HWQ56_25615, A0A7D5HGC5)
  D-glyceraldehyde 3-phosphate + pyruvate + H(+) = 1-deoxy-D-xylulose 5-phosphate + CO2 [RHEA:12605]
